# Limonene and pinene degradation - Labrenzia sp. THAF35
KEGG pathway labt00903
Organism: Labrenzia sp. THAF35 (Prokaryotes > Bacteria > Alphaproteobacteria > Labrenzia)
Genes are placed on KEGG's reference pathway by orthology. The organism may not use every step.
Class: Metabolism > Metabolism of terpenoids and polyketides

Reactions:
  (3S,6R)-6-Isopropenyl-3-methyl-2-oxo-oxepanone => (5R)-6-Hydroxy-5-isopropenyl-2-methylhexanoate. (3S,6R)-6-Isopropenyl-3-methyl-2-oxo-oxepanone + H2O <=> (5R)-6-Hydroxy-5-isopropenyl-2-methylhexanoate (R06391, EC 3.1.1.83). Catalysed by epsilon-lactone hydrolase: mlhB (FIU93_30965).
  (4R,7R)-4-Isopropenyl-7-methyl-2-oxo-oxepanone => (3R)-6-Hydroxy-3-isopropenyl-heptanoate. (4R,7R)-4-Isopropenyl-7-methyl-2-oxo-oxepanone + H2O <=> (3R)-6-Hydroxy-3-isopropenyl-heptanoate (R06390, EC 3.1.1.83). Catalysed by epsilon-lactone hydrolase: mlhB.
  Perillyl aldehyde => Perillic acid. Perillyl aldehyde + H2O + NAD+ <=> Perillic acid + NADH + H+ (R06366, EC 1.2.1.3). Catalysed by aldehyde dehydrogenase (NAD+): gbsA2 (FIU93_09255), ald2 (FIU93_16680), betB3 (FIU93_25300), gbsA3 (FIU93_28555).
  (3S,6S)-6-Isopropenyl-3-methyl-2-oxo-oxepanone => (5S)-6-Hydroxy-5-isopropenyl-2-methylhexanoate. (3S,6S)-6-Isopropenyl-3-methyl-2-oxo-oxepanone + H2O <=> (5S)-6-Hydroxy-5-isopropenyl-2-methylhexanoate (R06393, EC 3.1.1.83). Catalysed by epsilon-lactone hydrolase: mlhB.
  (4S,7R)-4-Isopropenyl-7-methyl-2-oxo-oxepanone => (3S)-6-Hydroxy-3-isopropenyl-heptanoate. (4S,7R)-4-Isopropenyl-7-methyl-2-oxo-oxepanone + H2O <=> (3S)-6-Hydroxy-3-isopropenyl-heptanoate (R06392, EC 3.1.1.83). Catalysed by epsilon-lactone hydrolase: mlhB.
